Organism: Acidipropionibacterium acidipropionici ATCC 4875, genome GCF_000310065.1 (Actinomycetota); 10 of 11 orthologous groups of one pathway present.

- IlvA, Threonine deaminase (COG1171; EC 4.3.1.19): PACID_RS13635 (WP_028700731.1, 504 aa)
  L-threonine = 2-oxobutanoate + NH4(+)
- IlvB, Acetolactate synthase large subunit (COG0028; EC 2.2.1.6): PACID_RS00180 (WP_015068805.1, 551 aa), PACID_RS10145 (WP_015070759.1, 595 aa), PACID_RS10640 (WP_015070851.1, 579 aa)
  2 pyruvate + H(+) = (2S)-2-acetolactate + CO2
- IlvH, Acetolactate synthase small subunit (COG0440; EC 2.2.1.6): PACID_RS10140 (WP_015070757.1, 172 aa)
  2 pyruvate + H(+) = (2S)-2-acetolactate + CO2
- IlvC, Ketol-acid reductoisomerase (COG0059; EC 1.1.1.86): PACID_RS10135 (WP_015070756.1, 342 aa)
  (1) (2R)-2,3-dihydroxy-3-methylbutanoate + NADP(+) = (2S)-2-acetolactate + NADPH + H(+). (2) (2R,3R)-2,3-dihydroxy-3-methylpentanoate + NADP(+) = (S)-2-ethyl-2-hydroxy-3-oxobutanoate + NADPH + H(+)
- IlvD, Dihydroxyacid dehydratase (COG0129; EC 4.2.1.9): PACID_RS13630 (WP_200859244.1, 634 aa)
  (2R)-2,3-dihydroxy-3-methylbutanoate = 3-methyl-2-oxobutanoate + H2O
- LeuA, Isopropylmalate synthase (COG0119; EC 2.3.3.13): PACID_RS07070 (WP_015070162.1, 585 aa), PACID_RS10105 (WP_015070750.1, 535 aa)
  3-methyl-2-oxobutanoate + acetyl-CoA + H2O = (2S)-2-isopropylmalate + CoA + H(+)
- LeuC, 3-isopropylmalate dehydratase large subunit (COG0065; EC 4.2.1.33): PACID_RS10070 (WP_015070745.1, 471 aa)
  (2R,3S)-3-isopropylmalate = (2S)-2-isopropylmalate
- LeuD, 3-isopropylmalate dehydratase small subunit (COG0066; EC 4.2.1.33): PACID_RS10065 (WP_015070744.1, 196 aa)
  (2R,3S)-3-isopropylmalate = (2S)-2-isopropylmalate
- IlvE, Branched-chain amino acid aminotransferase (COG0115; EC 2.6.1.42): PACID_RS01490 (WP_015069072.1, 311 aa), PACID_RS10110 (WP_015070751.1, 363 aa), PACID_RS14045 (WP_015071535.1, 290 aa), PACID_RS14185 (WP_015071563.1, 290 aa), PACID_RS16005 (WP_015071938.1, 290 aa)
  L-leucine + 2-oxoglutarate = 4-methyl-2-oxopentanoate + L-glutamate
- AspB, Alanine aminotransferase (COG0436; EC 2.6.1.2): PACID_RS04660 (WP_015069700.1, 392 aa), PACID_RS05705 (WP_015069893.1, 370 aa), PACID_RS15865 (WP_015071905.1, 418 aa), PACID_RS18800 (WP_015069526.1, 398 aa)
  L-alanine + 2-oxoglutarate = pyruvate + L-glutamate
Not found in this genome: TyrB (COG1448)

Pathway or system: Isoleucine, leucine, valine biosynthesis.
